Glyoxylate cycle in Pacificimonas flava

Class: Carbohydrate metabolism. Proteins placed by automatic annotation (unreviewed entries).

Sub-pathway: (S)-malate from isocitrate
Step 2 of 2: malate synthase (EC 2.3.3.9). Genes: glcB (C725_0013, M2U7V2), glcB (B5C34_11645, A0A219B8H0)
  glyoxylate + acetyl-CoA + H2O = (S)-malate + CoA + H(+) [RHEA:18181]
